Organism: Petunia axillaris
Source: PlantRegMap (part 3 of 3)
Method: promoter scan with the factor's binding motif, no further support

Genes with the motif in their promoter, continued:
Peaxi162Scf00444g00084, Peaxi162Scf00444g00236, Peaxi162Scf00444g00239, Peaxi162Scf00444g00245, Peaxi162Scf00444g00531, Peaxi162Scf00444g00836, Peaxi162Scf00445g00511, Peaxi162Scf00445g01021, Peaxi162Scf00446g00029, Peaxi162Scf00446g00611, Peaxi162Scf00447g00119, Peaxi162Scf00447g00213, Peaxi162Scf00449g00212, Peaxi162Scf00449g00414, Peaxi162Scf00450g00037, Peaxi162Scf00450g00316, Peaxi162Scf00450g00514, Peaxi162Scf00450g00842, Peaxi162Scf00450g00853, Peaxi162Scf00451g00012, Peaxi162Scf00451g00024, Peaxi162Scf00451g00617, Peaxi162Scf00451g00619, Peaxi162Scf00452g00844, Peaxi162Scf00454g00111,
Peaxi162Scf00454g00226, Peaxi162Scf00454g00519, Peaxi162Scf00455g00019, Peaxi162Scf00457g00315, Peaxi162Scf00458g00115, Peaxi162Scf00459g00081, Peaxi162Scf00459g00084, Peaxi162Scf00459g00127, Peaxi162Scf00459g00129, Peaxi162Scf00459g00840, Peaxi162Scf00460g00052, Peaxi162Scf00460g00511, Peaxi162Scf00461g00008, Peaxi162Scf00461g00012, Peaxi162Scf00461g00026, Peaxi162Scf00461g00112, Peaxi162Scf00461g00411, Peaxi162Scf00461g01111, Peaxi162Scf00461g01117, Peaxi162Scf00463g00110, Peaxi162Scf00463g00324, Peaxi162Scf00463g00426, Peaxi162Scf00463g10017, Peaxi162Scf00463t00011, Peaxi162Scf00467g00811,
Peaxi162Scf00469g00321, Peaxi162Scf00469g00628, Peaxi162Scf00472g00039, Peaxi162Scf00472g00222, Peaxi162Scf00472g00413, Peaxi162Scf00473g00120, Peaxi162Scf00474g00212, Peaxi162Scf00474g00216, Peaxi162Scf00474g00710, Peaxi162Scf00474g00723, Peaxi162Scf00475g00516, Peaxi162Scf00476g00039, Peaxi162Scf00476g00046, Peaxi162Scf00476g00051, Peaxi162Scf00476g00721, Peaxi162Scf00477g00110, Peaxi162Scf00477g00114, Peaxi162Scf00479g00065, Peaxi162Scf00479g00092, Peaxi162Scf00480g00032, Peaxi162Scf00480g00815, Peaxi162Scf00481g00001, Peaxi162Scf00481g00003, Peaxi162Scf00483g00067, Peaxi162Scf00483g00318,
Peaxi162Scf00484g00008, Peaxi162Scf00486g00056, Peaxi162Scf00486g01021, Peaxi162Scf00487g00054, Peaxi162Scf00487g00058, Peaxi162Scf00489g00023, Peaxi162Scf00490g00310, Peaxi162Scf00493g00219, Peaxi162Scf00493g00428, Peaxi162Scf00495g00042, Peaxi162Scf00496g00005, Peaxi162Scf00497g00076, Peaxi162Scf00498g00079, Peaxi162Scf00498g00448, Peaxi162Scf00498g00539, Peaxi162Scf00498g00731, Peaxi162Scf00498g00733, Peaxi162Scf00499g00610, Peaxi162Scf00500g00714, Peaxi162Scf00503g00112, Peaxi162Scf00504g00001, Peaxi162Scf00515g00315, Peaxi162Scf00516g00037, Peaxi162Scf00516g00122, Peaxi162Scf00516g00216,
Peaxi162Scf00516g00314, Peaxi162Scf00516g00329, Peaxi162Scf00516g00432, Peaxi162Scf00516g00512, Peaxi162Scf00516g00519, Peaxi162Scf00516g00642, Peaxi162Scf00516g00648, Peaxi162Scf00516g00661, Peaxi162Scf00516g00675, Peaxi162Scf00517g00431, Peaxi162Scf00517t00051, Peaxi162Scf00518g00011, Peaxi162Scf00518g00043, Peaxi162Scf00518g00317, Peaxi162Scf00518g00723, Peaxi162Scf00518t00051, Peaxi162Scf00520g00221, Peaxi162Scf00522g00115, Peaxi162Scf00523g00062, Peaxi162Scf00524g00063, Peaxi162Scf00525g00007, Peaxi162Scf00525g00079, Peaxi162Scf00525g00622, Peaxi162Scf00528t00021, Peaxi162Scf00529g00814,
Peaxi162Scf00531g00022, Peaxi162Scf00531g00049, Peaxi162Scf00531g00210, Peaxi162Scf00533g00077, Peaxi162Scf00534g00007, Peaxi162Scf00534g00015, Peaxi162Scf00534g00610, Peaxi162Scf00535g00321, Peaxi162Scf00536g00044, Peaxi162Scf00536g00089, Peaxi162Scf00536g00512, Peaxi162Scf00536g00711, Peaxi162Scf00536t00052, Peaxi162Scf00537g00314, Peaxi162Scf00538g00230, Peaxi162Scf00538g00314, Peaxi162Scf00538t00011, Peaxi162Scf00538t00021, Peaxi162Scf00539g00411, Peaxi162Scf00540g00015, Peaxi162Scf00540g00020, Peaxi162Scf00540g00037, Peaxi162Scf00540g00069, Peaxi162Scf00540g00123, Peaxi162Scf00540g00126,
Peaxi162Scf00540g10015, Peaxi162Scf00541g00048, Peaxi162Scf00541g00526, Peaxi162Scf00541g00538, Peaxi162Scf00541t00051, Peaxi162Scf00542g00619, Peaxi162Scf00543g00110, Peaxi162Scf00544g00118, Peaxi162Scf00544g00313, Peaxi162Scf00544g00918, Peaxi162Scf00545g00034, Peaxi162Scf00545g00213, Peaxi162Scf00546g00024, Peaxi162Scf00546g00328, Peaxi162Scf00546g00527, Peaxi162Scf00547g00710, Peaxi162Scf00548g00113, Peaxi162Scf00549g00224, Peaxi162Scf00549g00436, Peaxi162Scf00550g00546, Peaxi162Scf00550g00549, Peaxi162Scf00553g00219, Peaxi162Scf00553g00540, Peaxi162Scf00555g00028, Peaxi162Scf00558g00002,
Peaxi162Scf00558g00004, Peaxi162Scf00558g00311, Peaxi162Scf00559g00315, Peaxi162Scf00559g00416, Peaxi162Scf00560g00011, Peaxi162Scf00560g00012, Peaxi162Scf00560g00113, Peaxi162Scf00560g00212, Peaxi162Scf00560g00619, Peaxi162Scf00560g00627, Peaxi162Scf00560g00736, Peaxi162Scf00562g00052, Peaxi162Scf00562g00614, Peaxi162Scf00563g00007, Peaxi162Scf00563g00316, Peaxi162Scf00565g00002, Peaxi162Scf00565g00015, Peaxi162Scf00565g00047, Peaxi162Scf00565g00510, Peaxi162Scf00565g00716, Peaxi162Scf00565g00719, Peaxi162Scf00566g00051, Peaxi162Scf00566g00220, Peaxi162Scf00568g00519, Peaxi162Scf00568g00520,
Peaxi162Scf00568g00522, Peaxi162Scf00569g00002, Peaxi162Scf00569g00315, Peaxi162Scf00569g00316, Peaxi162Scf00569g00536, Peaxi162Scf00570g00713, Peaxi162Scf00570g00714, Peaxi162Scf00571g00524, Peaxi162Scf00572g00055, Peaxi162Scf00574g00092, Peaxi162Scf00574g00116, Peaxi162Scf00574g00914, Peaxi162Scf00575g00079, Peaxi162Scf00575g00212, Peaxi162Scf00575g00313, Peaxi162Scf00575g00619, Peaxi162Scf00576g00062, Peaxi162Scf00576g00065, Peaxi162Scf00577g00006, Peaxi162Scf00577g00411, Peaxi162Scf00578g00527, Peaxi162Scf00579g00211, Peaxi162Scf00579g00319, Peaxi162Scf00579g00626, Peaxi162Scf00580g00011,
Peaxi162Scf00580g00069, Peaxi162Scf00580g00110, Peaxi162Scf00581g00039, Peaxi162Scf00583g00215, Peaxi162Scf00583g00221, Peaxi162Scf00583g00537, Peaxi162Scf00584g00022, Peaxi162Scf00586g00057, Peaxi162Scf00586g00512, Peaxi162Scf00586g00514, Peaxi162Scf00587g00410, Peaxi162Scf00589g00018, Peaxi162Scf00589g00019, Peaxi162Scf00589g00321, Peaxi162Scf00589g00323, Peaxi162Scf00591g00515, Peaxi162Scf00592g00010, Peaxi162Scf00592g00413, Peaxi162Scf00593g00034, Peaxi162Scf00594g00048, Peaxi162Scf00596g00083, Peaxi162Scf00597g00824, Peaxi162Scf00599g00009, Peaxi162Scf00599g00047, Peaxi162Scf00599g00123,
Peaxi162Scf00602g00111, Peaxi162Scf00603g00213, Peaxi162Scf00604g00010, Peaxi162Scf00605g00011, Peaxi162Scf00608g00323, Peaxi162Scf00608g00919, Peaxi162Scf00609g00511, Peaxi162Scf00610g00014, Peaxi162Scf00610g00354, Peaxi162Scf00611g00216, Peaxi162Scf00612g00122, Peaxi162Scf00612g00138, Peaxi162Scf00612g00210, Peaxi162Scf00613g00312, Peaxi162Scf00613g00816, Peaxi162Scf00615g00312, Peaxi162Scf00615g00514, Peaxi162Scf00615g00519, Peaxi162Scf00616g00315, Peaxi162Scf00618g00017, Peaxi162Scf00618g00626, Peaxi162Scf00618g00751, Peaxi162Scf00620g00036, Peaxi162Scf00620g00526, Peaxi162Scf00620g00815,
Peaxi162Scf00620g00921, Peaxi162Scf00621g00043, Peaxi162Scf00622g00015, Peaxi162Scf00622g00016, Peaxi162Scf00624g00046, Peaxi162Scf00624g00067, Peaxi162Scf00624g00914, Peaxi162Scf00624g00918, Peaxi162Scf00628g00413, Peaxi162Scf00629g00026, Peaxi162Scf00629g00121, Peaxi162Scf00635g00615, Peaxi162Scf00635g00714, Peaxi162Scf00635g00716, Peaxi162Scf00635g00920, Peaxi162Scf00638g00002, Peaxi162Scf00641g00815, Peaxi162Scf00642g00006, Peaxi162Scf00643g00012, Peaxi162Scf00643g00035, Peaxi162Scf00643g00112, Peaxi162Scf00643g00432, Peaxi162Scf00643g00541, Peaxi162Scf00643g00645, Peaxi162Scf00643g00647,
Peaxi162Scf00643g00652, Peaxi162Scf00645g00018, Peaxi162Scf00646g00019, Peaxi162Scf00647g00117, Peaxi162Scf00647g00129, Peaxi162Scf00647g00216, Peaxi162Scf00647g00315, Peaxi162Scf00647g00411, Peaxi162Scf00647g00525, Peaxi162Scf00648g00314, Peaxi162Scf00648g10013, Peaxi162Scf00648g10016, Peaxi162Scf00650g00312, Peaxi162Scf00650g00350, Peaxi162Scf00651g00114, Peaxi162Scf00652g00118, Peaxi162Scf00652g00214, Peaxi162Scf00653g00416, Peaxi162Scf00655g00327, Peaxi162Scf00658g00009, Peaxi162Scf00658g00636, Peaxi162Scf00658g00726, Peaxi162Scf00658g00730, Peaxi162Scf00658g00811, Peaxi162Scf00659g00003,
Peaxi162Scf00660g00075, Peaxi162Scf00662g00415, Peaxi162Scf00663g00009, Peaxi162Scf00665g00019, Peaxi162Scf00665g00139, Peaxi162Scf00665g00148, Peaxi162Scf00668g00119, Peaxi162Scf00668g00445, Peaxi162Scf00671g00021, Peaxi162Scf00672g00010, Peaxi162Scf00673g00001, Peaxi162Scf00673g00223, Peaxi162Scf00674g00213, Peaxi162Scf00676g00220, Peaxi162Scf00677g00036, Peaxi162Scf00677g00217, Peaxi162Scf00677g00330, Peaxi162Scf00677g00333, Peaxi162Scf00677g00336, Peaxi162Scf00678g00019, Peaxi162Scf00679g00013, Peaxi162Scf00679g00310, Peaxi162Scf00680g00118, Peaxi162Scf00680g00630, Peaxi162Scf00680g00639,
Peaxi162Scf00681g00002, Peaxi162Scf00681g00221, Peaxi162Scf00681g00331, Peaxi162Scf00681g00412, Peaxi162Scf00681g00435, Peaxi162Scf00681g00436, Peaxi162Scf00682g00009, Peaxi162Scf00683g00023, Peaxi162Scf00683g00037, Peaxi162Scf00683g00158, Peaxi162Scf00683g00242, Peaxi162Scf00683t00011, Peaxi162Scf00684g00012, Peaxi162Scf00684g00045, Peaxi162Scf00684g00330, Peaxi162Scf00684g00568, Peaxi162Scf00684g00571, Peaxi162Scf00684g00573, Peaxi162Scf00685g00013, Peaxi162Scf00685g00610, Peaxi162Scf00688g00128, Peaxi162Scf00688g00310, Peaxi162Scf00688g00335, Peaxi162Scf00688g00431, Peaxi162Scf00688g00440,
Peaxi162Scf00689g10024, Peaxi162Scf00690g00014, Peaxi162Scf00690g00214, Peaxi162Scf00691g00115, Peaxi162Scf00691g00219, Peaxi162Scf00691g00222, Peaxi162Scf00691g00518, Peaxi162Scf00692g00052, Peaxi162Scf00692g00414, Peaxi162Scf00692g00525, Peaxi162Scf00694g00042, Peaxi162Scf00694g00116, Peaxi162Scf00694g00117, Peaxi162Scf00694g00430, Peaxi162Scf00694g00439, Peaxi162Scf00695g00010, Peaxi162Scf00698g00117, Peaxi162Scf00698g00417, Peaxi162Scf00699g00415, Peaxi162Scf00699g00642, Peaxi162Scf00700g00026, Peaxi162Scf00700g00139, Peaxi162Scf00700g00231, Peaxi162Scf00700g00626, Peaxi162Scf00700g00630,
Peaxi162Scf00700g00723, Peaxi162Scf00703g00011, Peaxi162Scf00703g00228, Peaxi162Scf00709g00319, Peaxi162Scf00710g00051, Peaxi162Scf00713g00044, Peaxi162Scf00713g00214, Peaxi162Scf00714g00528, Peaxi162Scf00716g00019, Peaxi162Scf00716g00110, Peaxi162Scf00717t00021, Peaxi162Scf00720g00025, Peaxi162Scf00720g00046, Peaxi162Scf00720g00418, Peaxi162Scf00721g00003, Peaxi162Scf00721g00011, Peaxi162Scf00721g00044, Peaxi162Scf00722g00019, Peaxi162Scf00724g00042, Peaxi162Scf00724t00031, Peaxi162Scf00725g00414, Peaxi162Scf00732g00008, Peaxi162Scf00732g00044, Peaxi162Scf00732g00114, Peaxi162Scf00732g00136,
Peaxi162Scf00732g00233, Peaxi162Scf00732g00259, Peaxi162Scf00732g00435, Peaxi162Scf00732g10014, Peaxi162Scf00738g00116, Peaxi162Scf00739g00126, Peaxi162Scf00739g00425, Peaxi162Scf00739g00426, Peaxi162Scf00739g00431, Peaxi162Scf00740g00124, Peaxi162Scf00740g00141, Peaxi162Scf00740g00432, Peaxi162Scf00742g00027, Peaxi162Scf00742g00028, Peaxi162Scf00744g00024, Peaxi162Scf00744g00121, Peaxi162Scf00744g00220, Peaxi162Scf00744g00336, Peaxi162Scf00744g00356, Peaxi162Scf00745g00320, Peaxi162Scf00745g00846, Peaxi162Scf00745g00865, Peaxi162Scf00746g00014, Peaxi162Scf00747g00011, Peaxi162Scf00750g00057,
Peaxi162Scf00750g00066, Peaxi162Scf00751g00217, Peaxi162Scf00751g00410, Peaxi162Scf00751t00061, Peaxi162Scf00753g00064, Peaxi162Scf00753g00219, Peaxi162Scf00755g00415, Peaxi162Scf00756g00430, Peaxi162Scf00756g00438, Peaxi162Scf00757g00315, Peaxi162Scf00758g00018, Peaxi162Scf00758g00054, Peaxi162Scf00760g00022, Peaxi162Scf00760g00122, Peaxi162Scf00761g00039, Peaxi162Scf00761g00071, Peaxi162Scf00761g00079, Peaxi162Scf00763g00230, Peaxi162Scf00763g00325, Peaxi162Scf00763g00330, Peaxi162Scf00764g00013, Peaxi162Scf00767g00521, Peaxi162Scf00770g00042, Peaxi162Scf00770g00115, Peaxi162Scf00772g00016,
Peaxi162Scf00772g00052, Peaxi162Scf00774g00013, Peaxi162Scf00774g00121, Peaxi162Scf00776g00027, Peaxi162Scf00776g00227, Peaxi162Scf00777g00048, Peaxi162Scf00778g00014, Peaxi162Scf00778g00117, Peaxi162Scf00779g00110, Peaxi162Scf00779g00111, Peaxi162Scf00783g00313, Peaxi162Scf00783g00338, Peaxi162Scf00783g00342, Peaxi162Scf00784g00034, Peaxi162Scf00785g00113, Peaxi162Scf00786g00018, Peaxi162Scf00786g00128, Peaxi162Scf00786g00434, Peaxi162Scf00786g00442, Peaxi162Scf00788g00003, Peaxi162Scf00788g10013, Peaxi162Scf00789g00012, Peaxi162Scf00789g00015, Peaxi162Scf00789g00054, Peaxi162Scf00789g00218,
Peaxi162Scf00789g00219, Peaxi162Scf00789g00411, Peaxi162Scf00789g00530, Peaxi162Scf00789g00533, Peaxi162Scf00790g00013, Peaxi162Scf00790g00017, Peaxi162Scf00791g00011, Peaxi162Scf00791g00023, Peaxi162Scf00793g00342, Peaxi162Scf00795t00021, Peaxi162Scf00796g00213, Peaxi162Scf00797g00115, Peaxi162Scf00799g00517, Peaxi162Scf00801g00734, Peaxi162Scf00802g00028, Peaxi162Scf00802g00029, Peaxi162Scf00802g00239, Peaxi162Scf00803g00018, Peaxi162Scf00803g00223, Peaxi162Scf00803g00423, Peaxi162Scf00804g00120, Peaxi162Scf00807g00047, Peaxi162Scf00809g00002, Peaxi162Scf00809g00410, Peaxi162Scf00809g00423,
Peaxi162Scf00811g00039, Peaxi162Scf00811g00111, Peaxi162Scf00811g00222, Peaxi162Scf00811g00311, Peaxi162Scf00811g00441, Peaxi162Scf00814g00228, Peaxi162Scf00814g00243, Peaxi162Scf00815g00125, Peaxi162Scf00815g00348, Peaxi162Scf00815g00352, Peaxi162Scf00815g00356, Peaxi162Scf00815g00358, Peaxi162Scf00818g00014, Peaxi162Scf00818g00526, Peaxi162Scf00820g00019, Peaxi162Scf00820g00045, Peaxi162Scf00823g00310, Peaxi162Scf00825g00016, Peaxi162Scf00825g00123, Peaxi162Scf00825g00310, Peaxi162Scf00828g00013, Peaxi162Scf00828g00024, Peaxi162Scf00828g00312, Peaxi162Scf00828g00415, Peaxi162Scf00829g00216,
Peaxi162Scf00832g00021, Peaxi162Scf00832g00315, Peaxi162Scf00832g00326, Peaxi162Scf00833g00531, Peaxi162Scf00835t00031, Peaxi162Scf00836g00112, Peaxi162Scf00836g00219, Peaxi162Scf00839g00013, Peaxi162Scf00839g00019, Peaxi162Scf00839g00210, Peaxi162Scf00840t00042, Peaxi162Scf00841g00002, Peaxi162Scf00841g00112, Peaxi162Scf00841g00211, Peaxi162Scf00842g00322, Peaxi162Scf00842g00432, Peaxi162Scf00843g00220, Peaxi162Scf00844g00031, Peaxi162Scf00844g00039, Peaxi162Scf00845g00031, Peaxi162Scf00845g00118, Peaxi162Scf00851g00005, Peaxi162Scf00853g00435, Peaxi162Scf00858g00315, Peaxi162Scf00860g00212,
Peaxi162Scf00870g00003, Peaxi162Scf00871t00011, Peaxi162Scf00876g00016, Peaxi162Scf00876g00115, Peaxi162Scf00876g00221, Peaxi162Scf00876g00446, Peaxi162Scf00877g00125, Peaxi162Scf00878g00111, Peaxi162Scf00879g00019, Peaxi162Scf00880g00321, Peaxi162Scf00880g00322, Peaxi162Scf00881g00227, Peaxi162Scf00882g00017, Peaxi162Scf00883g00078, Peaxi162Scf00889g00024, Peaxi162Scf00891g00120, Peaxi162Scf00891g00219, Peaxi162Scf00892g00009, Peaxi162Scf00896g00009, Peaxi162Scf00896g00011, Peaxi162Scf00899g00022, Peaxi162Scf00900g00029, Peaxi162Scf00901g00420, Peaxi162Scf00904g00003, Peaxi162Scf00904g00110,
Peaxi162Scf00904g00122, Peaxi162Scf00904g00132, Peaxi162Scf00904g00476, Peaxi162Scf00907g10027, Peaxi162Scf00909g00014, Peaxi162Scf00911g00316, Peaxi162Scf00912g00006, Peaxi162Scf00912g00019, Peaxi162Scf00914g00016, Peaxi162Scf00914g00315, Peaxi162Scf00914g00530, Peaxi162Scf00916g00219, Peaxi162Scf00916g00223, Peaxi162Scf00918g00027, Peaxi162Scf00919g00313, Peaxi162Scf00919g00432, Peaxi162Scf00920g00026, Peaxi162Scf00920g00411, Peaxi162Scf00921g00259, Peaxi162Scf00922g00016, Peaxi162Scf00925g00327, Peaxi162Scf00926g00006, Peaxi162Scf00928g00002, Peaxi162Scf00928g00026, Peaxi162Scf00928g00127,
Peaxi162Scf00928g00133, Peaxi162Scf00928g10025, Peaxi162Scf00931g00036, Peaxi162Scf00932g00518, Peaxi162Scf00934g00140, Peaxi162Scf00936g00034, Peaxi162Scf00937g00312, Peaxi162Scf00938g00313, Peaxi162Scf00939g00006, Peaxi162Scf00940g00412, Peaxi162Scf00941g00017, Peaxi162Scf00942g00021, Peaxi162Scf00942g00123, Peaxi162Scf00947g00115, Peaxi162Scf00948g00019, Peaxi162Scf00948g00026, Peaxi162Scf00955g00032, Peaxi162Scf00956g00312, Peaxi162Scf00957g00321, Peaxi162Scf00957g00326, Peaxi162Scf00959g00023, Peaxi162Scf00959g00316, Peaxi162Scf00968g00212, Peaxi162Scf00970g00169, Peaxi162Scf00972g00018,
Peaxi162Scf00978g00427, Peaxi162Scf00980g00008, Peaxi162Scf00981g00024, Peaxi162Scf00982g00013, Peaxi162Scf00983g00015, Peaxi162Scf00984g00022, Peaxi162Scf00986g00115, Peaxi162Scf00988g00324, Peaxi162Scf00990g10013, Peaxi162Scf00991g00210, Peaxi162Scf00991g00324, Peaxi162Scf00992g00312, Peaxi162Scf00993g00120, Peaxi162Scf00993g00332, Peaxi162Scf00995g00328, Peaxi162Scf00998g00028, Peaxi162Scf01000g00004, Peaxi162Scf01002g00117, Peaxi162Scf01003g10013, Peaxi162Scf01010g00117, Peaxi162Scf01010g00216, Peaxi162Scf01011g00213, Peaxi162Scf01012g00020, Peaxi162Scf01012g00229, Peaxi162Scf01013g00230,
Peaxi162Scf01015g00114, Peaxi162Scf01018g00005, Peaxi162Scf01018g00311, Peaxi162Scf01024g00123, Peaxi162Scf01024g00325, Peaxi162Scf01026g00001, Peaxi162Scf01035g00220, Peaxi162Scf01038g00013, Peaxi162Scf01038g00137, Peaxi162Scf01038g00142, Peaxi162Scf01039g00110, Peaxi162Scf01042g00022, Peaxi162Scf01053g00033, Peaxi162Scf01053g00210, Peaxi162Scf01058g00154, Peaxi162Scf01061g00130, Peaxi162Scf01063g00223, Peaxi162Scf01064g00001, Peaxi162Scf01064g00114, Peaxi162Scf01064g00259, Peaxi162Scf01066g00012, Peaxi162Scf01066g00013, Peaxi162Scf01066g00017, Peaxi162Scf01068g00019, Peaxi162Scf01070g00016,
Peaxi162Scf01070g00226, Peaxi162Scf01071g00046, Peaxi162Scf01073g00030, Peaxi162Scf01074g00126, Peaxi162Scf01079g00214, Peaxi162Scf01084g00119, Peaxi162Scf01086g00015, Peaxi162Scf01086g00028, Peaxi162Scf01087g00125, Peaxi162Scf01090g00130, Peaxi162Scf01091g00019, Peaxi162Scf01099g00011, Peaxi162Scf01099g00015, Peaxi162Scf01106g00015, Peaxi162Scf01107g00003, Peaxi162Scf01108g00110, Peaxi162Scf01108g00120, Peaxi162Scf01108g00121, Peaxi162Scf01109g00003, Peaxi162Scf01111g00017, Peaxi162Scf01111g00019, Peaxi162Scf01114g00116, Peaxi162Scf01115g00013, Peaxi162Scf01116g00015, Peaxi162Scf01116g00221,
Peaxi162Scf01118g00004, Peaxi162Scf01122g00018, Peaxi162Scf01132g00318, Peaxi162Scf01132g00339, Peaxi162Scf01132g00352, Peaxi162Scf01143g00015, Peaxi162Scf01147g00005, Peaxi162Scf01149g00018, Peaxi162Scf01149g00113, Peaxi162Scf01158g00027, Peaxi162Scf01159g00226, Peaxi162Scf01160g00149, Peaxi162Scf01163g00119, Peaxi162Scf01164g00021, Peaxi162Scf01165g00216, Peaxi162Scf01168g00013, Peaxi162Scf01169g00018, Peaxi162Scf01191g00004, Peaxi162Scf01192g00029, Peaxi162Scf01196g00022, Peaxi162Scf01204g00001, Peaxi162Scf01205g00038, Peaxi162Scf01208g00142, Peaxi162Scf01211g00137, Peaxi162Scf01213g00003,
Peaxi162Scf01213g00004, Peaxi162Scf01216g00047, Peaxi162Scf01217g00015, Peaxi162Scf01233g00113, Peaxi162Scf01238g00003, Peaxi162Scf01238g00010, Peaxi162Scf01238g00113, Peaxi162Scf01238g00116, Peaxi162Scf01238g00221, Peaxi162Scf01242g00009, Peaxi162Scf01242g00033, Peaxi162Scf01242g00143, Peaxi162Scf01246g00007, Peaxi162Scf01254g00029, Peaxi162Scf01256g00224, Peaxi162Scf01257g00006, Peaxi162Scf01265g00121, Peaxi162Scf01265g00124, Peaxi162Scf01270g00111, Peaxi162Scf01270g00118, Peaxi162Scf01270g00125, Peaxi162Scf01279g00027, Peaxi162Scf01284g00019, Peaxi162Scf01286g00122, Peaxi162Scf01290g00028,
Peaxi162Scf01294g00240, Peaxi162Scf01305g00027, Peaxi162Scf01306g00019, Peaxi162Scf01311g00015, Peaxi162Scf01311g00019, Peaxi162Scf01311g00021, Peaxi162Scf01311g00022, Peaxi162Scf01311g00120, Peaxi162Scf01311g00122, Peaxi162Scf01311g00124, Peaxi162Scf01312g00069, Peaxi162Scf01312g00070, Peaxi162Scf01313g00029, Peaxi162Scf01313g00120, Peaxi162Scf01313g00241, Peaxi162Scf01313g10029, Peaxi162Scf01327g00121, Peaxi162Scf01327g00136, Peaxi162Scf01336g00019, Peaxi162Scf01336g00022, Peaxi162Scf01340g00219, Peaxi162Scf01343g00111, Peaxi162Scf01343g00114, Peaxi162Scf01343t00011, Peaxi162Scf01347g00012,
Peaxi162Scf01364g00001, Peaxi162Scf01365g00026, Peaxi162Scf01370g00020, Peaxi162Scf01378g00115, Peaxi162Scf01385g00030, Peaxi162Scf01409g00017, Peaxi162Scf01414g00014, Peaxi162Scf01433t00002, Peaxi162Scf01461g00026, Peaxi162Scf01473g00127, Peaxi162Scf01481g00018, Peaxi162Scf01517g00144, Peaxi162Scf01527g00006, Peaxi162Scf01533g00025, Peaxi162Scf01539g00004, Peaxi162Scf01544g00002, Peaxi162Scf01600g00023, Peaxi162Scf01604g00015, Peaxi162Scf01607g00114, Peaxi162Scf01619g00003, Peaxi162Scf01636g00023, Peaxi162Scf01650g00038, Peaxi162Scf01662g00116, Peaxi162Scf01730g00015, Peaxi162Scf01730g00016,
Peaxi162Scf01732g00023, Peaxi162Scf01736g00001, Peaxi162Scf01759g00005, Peaxi162Scf01807g00002, Peaxi162Scf01819g00004, Peaxi162Scf01826g00011, Peaxi162Scf01838g00001, Peaxi162Scf01838g00003, Peaxi162Scf01890g00025, Peaxi162Scf01896g00001, Peaxi162Scf01938g00005, Peaxi162Scf01967t00001, Peaxi162Scf01972g00027, Peaxi162Scf02133g00015, Peaxi162Scf02133g00022, Peaxi162Scf02754g00013, Peaxi162Scf02754g00120, Peaxi162Scf03271g00006, Peaxi162Scf03271g00013, Peaxi162Scf03294g00015, Peaxi162Scf04513t00001, Peaxi162Scf13504g00002, Peaxi162Scf41243g00005, Peaxi162Scf59644g00001, Peaxi162Scf68293g00001,
Peaxi162Scf71174g00002

Regulon: Peaxi162Scf00922g00026 targets
